Pathway: Quorum sensing - Citrobacter telavivensis
KEGG pathway ctel02024
Organism: Citrobacter telavivensis (Prokaryotes > Bacteria > Enterobacteria > Citrobacter)
Derived from the reference map by orthology, which does not show that the pathway is active here.
Class: Cellular Processes > Cellular community - prokaryotes

## Interactions and regulation (reference wiring, genes placed by orthology)
  Key: -> activation, -| inhibition, => induced expression, =| repressed expression, --- binding, -+- dissociation, ..> indirect effect, -/- lost interaction, ... state change.
  qseC -> qseB; kdpE; glrR (phosphorylation)
  glrR =| GBC03_24195 [fusK] (indirect effect)
  qseB => flhD; flhC/GBC03_00430 [flhC]
  qseB =| GBC03_24195 [fusK]
  qseE -> glrR (phosphorylation)
  luxS is linked to R-THMF (relation type not given)
  R-THMF is linked to lsrR (relation type not given)
  lsrR =| lsrA; lsrB; lsrC; lsrD; lsrF; lsrG; lsrK; lsrR
  pdeR ..> GBC03_10625 [bapA]

## Genes
  ribA (GBC03_16470): GTP cyclohydrolase II [K01497; EC 3.5.4.25]
  aroF (GBC03_10735): 3-deoxy-7-phosphoheptulonate synthase AroF [K01626; EC 2.5.1.54]
  aroH (GBC03_18580): 3-deoxy-7-phosphoheptulonate synthase AroH [K01626; EC 2.5.1.54]
  aroG (GBC03_21860): 3-deoxy-7-phosphoheptulonate synthase AroG [K01626; EC 2.5.1.54]
  GBC03_16410: anthranilate synthase component 1 [K01657; EC 4.1.3.27]
  fadD (GBC03_15735): long-chain-fatty-acid--CoA ligase FadD [K01897; EC 6.2.1.3]
  livG (GBC03_02905): high-affinity branched-chain amino acid ABC transporter ATP-binding protein LivG [K01995]
  livF (GBC03_02900): high-affinity branched-chain amino acid ABC transporter ATP-binding protein LivF [K01996]
  livH (GBC03_02915): high-affinity branched-chain amino acid ABC transporter permease LivH [K01997]
  livM (GBC03_02910): high-affinity branched-chain amino acid ABC transporter permease LivM [K01998]
  livk (GBC03_02920): high-affinity branched-chain amino acid ABC transporter substrate-binding protein LivK [K01999]
  GBC03_02930: high-affinity branched-chain amino acid ABC transporter substrate-binding protein [K01999]
  GBC03_09015: ATP-binding cassette domain-containing protein [K02031]
  GBC03_17400: ATP-binding cassette domain-containing protein [K02031]
  GBC03_17395: ATP-binding cassette domain-containing protein [K02032]
  GBC03_09005: ABC transporter permease subunit [K02033]
  GBC03_17410: ABC transporter permease subunit [K02033]
  GBC03_09010: ABC transporter permease subunit [K02034]
  GBC03_17405: D,D-dipeptide ABC transporter permease [K02034]
  GBC03_09000: ABC transporter substrate-binding protein [K02035]
  GBC03_17415: ABC transporter substrate-binding protein [K02035]
  GBC03_17090: ATP-binding cassette domain-containing protein [K02052]
  GBC03_17100: ABC transporter permease subunit [K02053]
  GBC03_17095: ABC transporter permease subunit [K02054]
  GBC03_17085: extracellular solute-binding protein [K02055]
  GBC03_00430: transcriptional regulator [K02402]
  flhC (GBC03_15255): flagellar transcriptional regulator FlhC [K02402]
  flhD (GBC03_15250): flagellar transcriptional regulator FlhD [K02403]
  secA (GBC03_25345): preprotein translocase subunit SecA [K03070; EC 7.4.2.8]
  secB (GBC03_03685): protein-export chaperone SecB [K03071]
  secE (GBC03_06115): preprotein translocase subunit SecE [K03073]
  secG (GBC03_28100): preprotein translocase subunit SecG [K03075]
  secY (GBC03_02265): preprotein translocase subunit SecY [K03076]
  GBC03_10680: signal recognition particle protein [K03106; EC 3.6.5.4]
  ftsY (GBC03_02955): signal recognition particle-docking protein FtsY [K03110]
  yajC (GBC03_23920): preprotein translocase subunit YajC [K03210]
  yidC (GBC03_04370): membrane protein insertase YidC [K03217]
  hfq (GBC03_07330): host factor-I protein [K03666]
  luxS (GBC03_10135): S-ribosylhomocysteine lyase [K07173; EC 4.4.1.21]
  qseC (GBC03_27015): two-component system sensor histidine kinase QseC [K07645; EC 2.7.13.3]
  qseB (GBC03_27010): two-component system, OmpR family, response regulator QseB [K07666]
  kdpE (GBC03_22485): two-component system, OmpR family, KDP operon response regulator KdpE [K07667]
  qseE (GBC03_11255): two component system sensor histidine kinase QseE/GlrK [K07711; EC 2.7.13.3]
  glrR (GBC03_11265): two-component system, NtrC family, response regulator GlrR [K07715]
  rcsA (GBC03_14920): LuxR family transcriptional regulator, capsular biosynthesis positive transcription factor [K07781]
  sdiA (GBC03_15065): LuxR family transcriptional regulator, quorum-sensing system regulator SdiA [K07782]
  lsrF (GBC03_08055): 3-hydroxy-5-phosphonooxypentane-2,4-dione thiolase [K08321; EC 2.3.1.245]
  zur (GBC03_06560): Fur family transcriptional regulator, zinc uptake regulator [K09823]
  GBC03_17150: EamA-like transporter family protein [K09936]
  lsrB (GBC03_08060): autoinducer 2 ABC transporter substrate-binding protein LsrB [K10555]
  lsrC (GBC03_08070): autoinducer 2 ABC transporter permease LsrC [K10556]
  lsrD (GBC03_08065): autoinducer 2 ABC transporter permease LsrD [K10557]
  lsrA (GBC03_08075): autoinducer 2 ABC transporter ATP-binding protein LsrA [K10558]
  oppF (GBC03_16320): murein tripeptide\/oligopeptide ABC transporter ATP binding protein OppF [K10823]
  lsrK (GBC03_08085): autoinducer-2 kinase [K11216; EC 2.7.1.189]
  lsrG (GBC03_08050): (4S)-4-hydroxy-5-phosphonooxypentane-2,3-dione isomerase [K11530; EC 5.3.1.32]
  lsrR (GBC03_08080): lsr operon transcriptional repressor [K11531]
  ribD (GBC03_23880): bifunctional diaminohydroxyphosphoribosylaminopyrimidine deaminase/5-amino-6-(5-phosphoribosylamino)uracil reductase RibD [K11752; EC 3.5.4.26, 1.1.1.193]
  pdeR (GBC03_16515): cyclic di-GMP phosphodiesterase [K14051; EC 3.1.4.52]
  oppA (GBC03_16300): oligopeptide ABC transporter substrate-binding protein OppA [K15580]
  GBC03_16670: oligopeptide ABC transporter substrate-binding protein OppA [K15580]
  oppB (GBC03_16305): oligopeptide ABC transporter permease OppB [K15581]
  oppC (GBC03_16310): oligopeptide ABC transporter permease OppC [K15582]
  oppD (GBC03_16315): murein tripeptide\/oligopeptide ABC transporter ATP binding protein OppD [K15583]
  GBC03_07070: efflux transporter outer membrane subunit [K18139]
  mdtQ (GBC03_13675): multidrug resistance outer membrane protein MdtQ [K18139]
  GBC03_14795: efflux transporter outer membrane subunit [K18139]
  GBC03_16875: efflux transporter outer membrane subunit [K18139]
  GBC03_24195: MASE1 sensor histidine kinase [K20263; EC 2.7.13.3]
  GBC03_10625: BapA prefix-like domain-containing protein [K20276]
  GBC03_09160: acyl homoserine lactone synthase [K22956; EC 2.3.1.184]
